CTP biosynthesis via salvage pathway in Porcisia hertigi

Class: Pyrimidine metabolism. Proteins placed by automatic annotation (unreviewed entries).

Sub-pathway: CTP from cytidine
Step 1 of 3: uridine/cytidine kinase (EC 2.7.1.48). Genes: JKF63_03962 (A0A836IHE9)
  cytidine + ATP = CMP + ADP + H(+) [RHEA:24674]
  uridine + ATP = UMP + ADP + H(+) [RHEA:16825]
